Isopentenyl diphosphate biosynthesis via mevalonate pathway in Streptomyces lasalocidi

Class: Isoprenoid biosynthesis. Proteins placed by automatic annotation (unreviewed entries).

Other members. Genes: mvk (E4U91_00510, A0A4U5WAQ9), E4U91_00520 (A0A4U5WBB4)
